Protein biosynthesis > ribosome biogenesis > small ribosomal subunit (SSU) > SSU processome > pre-40S ribosomal subunit nuclear assembly > assembly factor (RRP5)
Vanilla planifolia, MapMan bin assignment (PLAZA 5.0)

Identifier: 17.1.3.2.1.9
Parent bin: Protein biosynthesis > ribosome biogenesis > small ribosomal subunit (SSU) > SSU processome > pre-40S ribosomal subunit nuclear assembly

Genes assigned to this bin (3):
- HPP92_027317
- HPP92_027318
- HPP92_015879
